Organism: Veillonella tobetsuensis. Proteins placed by automatic annotation (unreviewed entries).

Sub-pathway: ADP-L-glycero-beta-D-manno-heptose from D-glycero-beta-D-manno-heptose 7-phosphate
Step 1 of 4: D-glycero-beta-D-manno-heptose-7-phosphate kinase (EC 2.7.1.167); D-glycero-beta-D-manno-heptose 1-phosphate adenylyltransferase (EC 2.7.7.70). Genes: hldE (PAGU1579_07310, A0A480B879)
  D-glycero-beta-D-manno-heptose 7-phosphate + ATP = D-glycero-beta-D-manno-heptose 1,7-bisphosphate + ADP + H(+) [RHEA:27473]
  D-glycero-beta-D-manno-heptose 1-phosphate + ATP + H(+) = ADP-D-glycero-beta-D-manno-heptose + diphosphate [RHEA:27465]
Step 4 of 4: ADP-glyceromanno-heptose 6-epimerase (EC 5.1.3.20). Genes: hldD (PAGU1579_07320, A0A480B5R2)
  ADP-D-glycero-beta-D-manno-heptose = ADP-L-glycero-beta-D-manno-heptose [RHEA:17577]

Pathway: ADP-L-glycero-beta-D-manno-heptose biosynthesis (nucleotide-sugar biosynthesis) in Veillonella tobetsuensis.
